Organism: Zymoseptoria brevis. Proteins placed by automatic annotation (unreviewed entries).

Member: trimethyllysine dioxygenase (EC 1.14.11.8). Genes: TI39_contig363g00027 (A0A0F4GPH2)
  N(6),N(6),N(6)-trimethyl-L-lysine + 2-oxoglutarate + O2 = (3S)-3-hydroxy-N(6),N(6),N(6)-trimethyl-L-lysine + succinate + CO2 [RHEA:14181]

Pathway: carnitine biosynthesis (amine and polyamine biosynthesis) in Zymoseptoria brevis.
